Organism: Bailinhaonella thermotolerans. Proteins placed by automatic annotation (unreviewed entries).

Sub-pathway: FMN from riboflavin (ATP route)
Step 1 of 1: riboflavin kinase (EC 2.7.1.26); FAD synthase (EC 2.7.7.2). Genes: D5H75_26670 (A0A3A4ABD8)
  riboflavin + ATP = FMN + ADP + H(+) [RHEA:14357]
  FMN + ATP + H(+) = FAD + diphosphate [RHEA:17237]

Pathway: FMN biosynthesis (cofactor biosynthesis) in Bailinhaonella thermotolerans.
